L-leucine biosynthesis in Methylobacillus rhizosphaerae

Class: Amino-acid biosynthesis. Proteins placed by automatic annotation (unreviewed entries).

Sub-pathway: L-leucine from 3-methyl-2-oxobutanoate
Step 1 of 4: 2-isopropylmalate synthase (EC 2.3.3.13). Genes: leuA (SAMN05192560_1540, A0A238ZXI0), leuA (SAMN05192560_1899, A0A239AGL1)
  3-methyl-2-oxobutanoate + acetyl-CoA + H2O = (2S)-2-isopropylmalate + CoA + H(+) [RHEA:21524]
Step 2 of 4: 3-isopropylmalate dehydratase (EC 4.2.1.33). Genes: leuD (SAMN05192560_0596, A0A238YHF3), leuC (SAMN05192560_0594, A0A238YIB5)
  (2R,3S)-3-isopropylmalate = (2S)-2-isopropylmalate [RHEA:32287]
Step 3 of 4: 3-isopropylmalate dehydrogenase (EC 1.1.1.85). Genes: leuB (SAMN05192560_0597, A0A238YHZ5)
  (2R,3S)-3-isopropylmalate + NAD(+) = 4-methyl-2-oxopentanoate + CO2 + NADH [RHEA:32271]
Step 4 of 4: branched-chain-amino-acid transaminase (EC 2.6.1.42). Genes: ilvE (SAMN05192560_1777, A0A239ABI1)
  L-leucine + 2-oxoglutarate = 4-methyl-2-oxopentanoate + L-glutamate [RHEA:18321]
  L-valine + 2-oxoglutarate = 3-methyl-2-oxobutanoate + L-glutamate [RHEA:24813]
  L-isoleucine + 2-oxoglutarate = (S)-3-methyl-2-oxopentanoate + L-glutamate [RHEA:24801]
